NAD(+) biosynthesis in Secundilactobacillus odoratitofui DSM 19909 = JCM 15043

Class: Cofactor biosynthesis. Proteins placed by automatic annotation (unreviewed entries).

Sub-pathway: nicotinate D-ribonucleotide from nicotinate
Step 1 of 1: nicotinate phosphoribosyltransferase (EC 6.3.4.21). Genes: FD04_GL000099 (A0A0R1M8T7)
  5-phospho-alpha-D-ribose 1-diphosphate + nicotinate + ATP + H2O = nicotinate beta-D-ribonucleotide + ADP + phosphate + diphosphate [RHEA:36163]

Sub-pathway: nicotinate D-ribonucleotide from quinolinate
Step 1 of 1: nicotinate-nucleotide diphosphorylase (carboxylating) (EC 2.4.2.19). Genes: FD04_GL002034 (A0A0R1LVF8)
  nicotinate beta-D-ribonucleotide + CO2 + diphosphate = quinolinate + 5-phospho-alpha-D-ribose 1-diphosphate + 2 H(+) [RHEA:12733]

Sub-pathway: deamido-NAD(+) from nicotinate D-ribonucleotide
Step 1 of 1: nicotinate-nucleotide adenylyltransferase (EC 2.7.7.18). Genes: nadD (FD04_GL000898, A0A0R1LPY4)
  nicotinate beta-D-ribonucleotide + ATP + H(+) = deamido-NAD(+) + diphosphate [RHEA:22860]

Sub-pathway: NAD(+) from deamido-NAD(+) (ammonia route)
Step 1 of 1: NAD(+) synthase (EC 6.3.1.5). Genes: nadE (FD04_GL000098, A0A0R1LWA8)
  deamido-NAD(+) + NH4(+) + ATP = AMP + diphosphate + NAD(+) + H(+) [RHEA:21188]
